# Thiamine metabolism - Zygosaccharomyces rouxii
KEGG pathway zro00730
Organism: Zygosaccharomyces rouxii (Eukaryotes > Fungi > Ascomycetes > Saccharomycetes)
Genes are placed on KEGG's reference pathway by orthology. The organism may not use every step.
Class: Metabolism > Metabolism of cofactors and vitamins

## Thiamine biosynthesis, pyridoxal-5P => TMP/thiamine/TPP (module M00898, complete in this genome)
(1) Glycine + NAD+ => ADP-5-ethyl-4-methylthiazole-2-carboxylate. NAD+ + Glycine + [Protein]-L-cysteine <=> ADP-5-ethyl-4-methylthiazole-2-carboxylate + Nicotinamide + [Protein]-dehydroalanine + 3 H2O (R10685, EC 2.4.2.60). Catalysed by cysteine-dependent adenosine diphosphate thiazole synthase: ZYRO0G11726g.
(2) ADP-5-ethyl-4-methylthiazole-2-carboxylate => 2-(2-Carboxy-4-methylthiazol-5-yl)ethyl phosphate. Reaction R10711. No gene is listed for this step.
(3) New starting compound: Pyridoxal phosphate => 4-Amino-2-methyl-5-(phosphooxymethyl)pyrimidine. Pyridoxal phosphate + L-Histidine <=> 4-Amino-2-methyl-5-(phosphooxymethyl)pyrimidine (R10686). Catalysed by pyrimidine precursor biosynthesis enzyme: ZYRO0A11000g.
(4) 4-Amino-2-methyl-5-(phosphooxymethyl)pyrimidine => 4-Amino-5-hydroxymethyl-2-methylpyrimidine diphosphate. ATP + 4-Amino-2-methyl-5-(phosphooxymethyl)pyrimidine <=> ADP + 4-Amino-5-hydroxymethyl-2-methylpyrimidine diphosphate (R04509, EC 2.7.4.7). Catalysed by hydroxymethylpyrimidine/phosphomethylpyrimidine kinase / thiaminase: ZYRO0A05280g.
(5) 4-Amino-5-hydroxymethyl-2-methylpyrimidine diphosphate + 2-(2-Carboxy-4-methylthiazol-5-yl)ethyl phosphate => Thiamin monophosphate. 4-Amino-5-hydroxymethyl-2-methylpyrimidine diphosphate + 2-(2-Carboxy-4-methylthiazol-5-yl)ethyl phosphate <=> Thiamin monophosphate + Diphosphate + CO2 (R10712, EC 2.5.1.3). Catalysed by thiamine-phosphate diphosphorylase / hydroxyethylthiazole kinase: ZYRO0E07216g.
(6) Thiamin monophosphate => Thiamine. Thiamin monophosphate + H2O <=> Thiamine + Orthophosphate (R02135, EC 3.1.3.1, 3.1.3.100, 3.1.3.2). Catalysed by alkaline phosphatase: ZYRO0F08514g; acid phosphatase: ZYRO0G07480g; low molecular weight phosphotyrosine protein phosphatase: ZYRO0C16610g; thiamine phosphate phosphatase / amino-HMP aminohydrolase: ZYRO0E04004g.
(7) Thiamine => Thiamin diphosphate. ATP + Thiamine <=> AMP + Thiamin diphosphate (R00619, EC 2.7.6.2). Catalysed by thiamine pyrophosphokinase: ZYRO0D11374g.

## Further reactions
  5-(2-Hydroxyethyl)-4-methylthiazole => 4-Methyl-5-(2-phosphooxyethyl)thiazole. ATP + 5-(2-Hydroxyethyl)-4-methylthiazole <=> ADP + 4-Methyl-5-(2-phosphooxyethyl)thiazole (R04448, EC 2.7.1.50). Catalysed by thiamine-phosphate diphosphorylase / hydroxyethylthiazole kinase: ZYRO0E07216g.
  4-Amino-5-hydroxymethyl-2-methylpyrimidine => 4-Amino-2-methyl-5-(phosphooxymethyl)pyrimidine. ATP + 4-Amino-5-hydroxymethyl-2-methylpyrimidine <=> ADP + 4-Amino-2-methyl-5-(phosphooxymethyl)pyrimidine (R03471, EC 2.7.1.49). Catalysed by hydroxymethylpyrimidine/phosphomethylpyrimidine kinase / thiaminase: ZYRO0A05280g.
  4-Amino-5-hydroxymethyl-2-methylpyrimidine diphosphate + 4-Methyl-5-(2-phosphooxyethyl)thiazole => Thiamin monophosphate. 4-Amino-5-hydroxymethyl-2-methylpyrimidine diphosphate + 4-Methyl-5-(2-phosphooxyethyl)thiazole <=> Diphosphate + Thiamin monophosphate (R03223, EC 2.5.1.3). Catalysed by thiamine-phosphate diphosphorylase / hydroxyethylthiazole kinase: ZYRO0E07216g.
  Thiamin diphosphate => Thiamin triphosphate. Thiamin diphosphate + ADP <=> Thiamin triphosphate + AMP (R11319, EC 2.7.4.3). Catalysed by adenylate kinase: ZYRO0C02354g.
  Thiamine => 4-Amino-5-hydroxymethyl-2-methylpyrimidine + 5-(2-Hydroxyethyl)-4-methylthiazole. Thiamine + H2O <=> 4-Amino-5-hydroxymethyl-2-methylpyrimidine + 5-(2-Hydroxyethyl)-4-methylthiazole + H+ (R02133, EC 3.5.99.2). Catalysed by hydroxymethylpyrimidine/phosphomethylpyrimidine kinase / thiaminase: ZYRO0A05280g.
  4-Amino-5-aminomethyl-2-methylpyrimidine => 4-Amino-5-hydroxymethyl-2-methylpyrimidine. 4-Amino-5-aminomethyl-2-methylpyrimidine + H2O <=> 4-Amino-5-hydroxymethyl-2-methylpyrimidine + Ammonia (R09993, EC 3.5.99.2, 3.5.99.-). Catalysed by hydroxymethylpyrimidine/phosphomethylpyrimidine kinase / thiaminase: ZYRO0A05280g; thiamine phosphate phosphatase / amino-HMP aminohydrolase: ZYRO0E04004g.
  [Enzyme]-cysteine + L-Cysteine => [Enzyme]-S-sulfanylcysteine. [Enzyme]-cysteine + L-Cysteine <=> [Enzyme]-S-sulfanylcysteine + L-Alanine (R07460, EC 2.8.1.7). Catalysed by cysteine desulfurase: ZYRO0E04818g.

## Compounds on the reference map, across all species
NAD+; Pyridoxal phosphate; Pyruvate; Glycine; Thiamin diphosphate; L-Tyrosine; L-Cysteine; D-Glyceraldehyde 3-phosphate; Thiamine; Thiamin monophosphate; 4-Amino-5-hydroxymethyl-2-methylpyrimidine; Thiamine acetic acid; Thiamin triphosphate; Aminoimidazole ribotide; 5-(2-Hydroxyethyl)-4-methylthiazole; 4-Methyl-5-(2-phosphooxyethyl)thiazole; 4-Amino-2-methyl-5-(phosphooxymethyl)pyrimidine; 4-Amino-5-hydroxymethyl-2-methylpyrimidine diphosphate; Thiamine aldehyde; 1-Deoxy-D-xylulose 5-phosphate; Iminoglycine; Sulfur-carrier protein; [Enzyme]-cysteine; [Enzyme]-S-sulfanylcysteine; Adenylyl-[sulfur-carrier protein]; Thiocarboxy-[sulfur-carrier protein]; N-Formyl-4-amino-5-aminomethyl-2-methylpyrimidine; 2-[(2R,5Z)-2-Carboxy-4-methylthiazol-5(2H)-ylidene]ethyl phosphate; 2-(2-Carboxy-4-methylthiazol-5-yl)ethyl phosphate; 4-Amino-5-aminomethyl-2-methylpyrimidine; ADP-5-ethyl-4-methylthiazole-2-carboxylate

## Modules complete in this genome
  Thiamine biosynthesis, pyridoxal-5P => TMP/thiamine/TPP (M00898)

## Related pathways
  Glycolysis / Gluconeogenesis; Purine metabolism; Glycine, serine and threonine metabolism; Cysteine and methionine metabolism; Phenylalanine, tyrosine and tryptophan biosynthesis; Vitamin B6 metabolism
